Purine nucleoside salvage in Sakesphorus luctuosus

Class: Purine metabolism. Proteins placed by automatic annotation (unreviewed entries).

Member: purine-nucleoside phosphorylase (EC 2.4.2.1). Genes: Pnp_1 (SAKLUC_R00243, A0A7K8YJL7)
  guanosine + phosphate = alpha-D-ribose 1-phosphate + guanine [RHEA:13233]
  inosine + phosphate = alpha-D-ribose 1-phosphate + hypoxanthine [RHEA:27646]
  2'-deoxyguanosine + phosphate = 2-deoxy-alpha-D-ribose 1-phosphate + guanine [RHEA:27738]
  2'-deoxyinosine + phosphate = 2-deoxy-alpha-D-ribose 1-phosphate + hypoxanthine [RHEA:27750]
Member: purine-nucleoside phosphorylase (EC 2.4.2.1). Genes: Pnp_0 (SAKLUC_R15563, A0A7K8YB09)
  inosine + phosphate = alpha-D-ribose 1-phosphate + hypoxanthine [RHEA:27646]
  guanosine + phosphate = alpha-D-ribose 1-phosphate + guanine [RHEA:13233]
  2'-deoxyinosine + phosphate = 2-deoxy-alpha-D-ribose 1-phosphate + hypoxanthine [RHEA:27750]
  2'-deoxyguanosine + phosphate = 2-deoxy-alpha-D-ribose 1-phosphate + guanine [RHEA:27738]
